Cell cycle organisation > mitosis and meiosis > meiotic recombination > meiotic crossover > class I interference-sensitive crossover pathway > SHOC1-PTD heterodimer > component PTD
Zea mays, MapMan bin assignment (PLAZA 5.0)

Identifier: 13.3.5.5.1.4.1
Parent bin: Cell cycle organisation > mitosis and meiosis > meiotic recombination > meiotic crossover > class I interference-sensitive crossover pathway > SHOC1-PTD heterodimer

Genes assigned to this bin (1):
- LOC103635416 (protein PARTING DANCERS homolog)
